# Caffeine metabolism - Dreissena polymorpha (zebra mussel)
KEGG pathway dpol00232
Organism: Dreissena polymorpha (zebra mussel) (Eukaryotes > Animals > other Protostomes > Mollusks)
Derived from the reference map by orthology, which does not show that the pathway is active here.
Class: Metabolism > Biosynthesis of other secondary metabolites

Reactions:
* 1-Methylxanthine => 1-Methyluric acid. 1-Methylxanthine + H2O + Oxygen <=> 1-Methyluric acid + Hydrogen peroxide (R07942, EC 1.17.3.2). Catalysed by xanthine dehydrogenase/oxidase: 127865162, 127852722, 127852926, 127871794, 127877386.
* 1,3,7-Trimethyluric acid => 3,6,8-Trimethylallantoin. 1,3,7-Trimethyluric acid + Oxygen + 2 H2O <=> 3,6,8-Trimethylallantoin + CO2 + Hydrogen peroxide (R07981, EC 1.7.3.3). Catalysed by urate oxidase: 127837492.
* 1,7-Dimethylxanthine => 1,7-Dimethyluric acid. 1,7-Dimethylxanthine + Oxygen + H2O <=> 1,7-Dimethyluric acid + Hydrogen peroxide (R07977, EC 1.17.3.2). Catalysed by xanthine dehydrogenase/oxidase: 127865162, 127852722, 127852926, 127871794, 127877386.
* Theobromine => 3,7-Dimethyluric acid. Theobromine + H2O + Oxygen <=> 3,7-Dimethyluric acid + Hydrogen peroxide (R07978, EC 1.17.3.2). Catalysed by xanthine dehydrogenase/oxidase: 127865162, 127852722, 127852926, 127871794, 127877386.
* 7-Methylxanthine => 7-Methyluric acid. 7-Methylxanthine + Oxygen + H2O <=> 7-Methyluric acid + Hydrogen peroxide (R07979, EC 1.17.3.2). Catalysed by xanthine dehydrogenase/oxidase: 127865162, 127852722, 127852926, 127871794, 127877386.
